Peptidoglycan biosynthesis in Natronincola ferrireducens

Class: Cell wall biogenesis. Proteins placed by automatic annotation (unreviewed entries).

Member: D-alanine--D-alanine ligase (EC 6.3.2.4). Genes: ddl (SAMN05660472_00729, A0A1G8Z481), ddl (SAMN05660472_02159, A0A1G9FDH3)
  2 D-alanine + ATP = D-alanyl-D-alanine + ADP + phosphate + H(+) [RHEA:11224]
Member: UDP-N-acetylmuramate dehydrogenase (EC 1.3.1.98). Genes: murB (SAMN05660472_02646, A0A1G9HF03)
  UDP-N-acetyl-alpha-D-muramate + NADP(+) = UDP-N-acetyl-3-O-(1-carboxyvinyl)-alpha-D-glucosamine + NADPH + H(+) [RHEA:12248]
Member: glutamate racemase (EC 5.1.1.3). Genes: murI (SAMN05660472_00894, A0A1G8ZNF4)
  L-glutamate = D-glutamate [RHEA:12813]
Member: UDP-N-acetylmuramoyl-L-alanine--D-glutamate ligase (EC 6.3.2.9). Genes: murD (SAMN05660472_01214, A0A1G9BNQ3)
  UDP-N-acetyl-alpha-D-muramoyl-L-alanine + D-glutamate + ATP = UDP-N-acetyl-alpha-D-muramoyl-L-alanyl-D-glutamate + ADP + phosphate + H(+) [RHEA:16429]
Member: UDP-N-acetylglucosamine 1-carboxyvinyltransferase (EC 2.5.1.7). Genes: murA (SAMN05660472_00218, A0A1G8XH60), murA (SAMN05660472_01217, A0A1G9BMX9), murA (SAMN05660472_02676, A0A1G9HLJ7)
  phosphoenolpyruvate + UDP-N-acetyl-alpha-D-glucosamine = UDP-N-acetyl-3-O-(1-carboxyvinyl)-alpha-D-glucosamine + phosphate [RHEA:18681]
Member: UDP-N-acetylmuramate--L-alanine ligase (EC 6.3.2.8). Genes: murC (SAMN05660472_00061, A0A1G8WWX4)
  UDP-N-acetyl-alpha-D-muramate + L-alanine + ATP = UDP-N-acetyl-alpha-D-muramoyl-L-alanine + ADP + phosphate + H(+) [RHEA:23372]
Member: UDP-N-acetylmuramoyl-L-alanyl-D-glutamate--2,6-diaminopimelate ligase (EC 6.3.2.13). Genes: murE (SAMN05660472_01211, A0A1G9BLL3)
  UDP-N-acetyl-alpha-D-muramoyl-L-alanyl-D-glutamate + meso-2,6-diaminopimelate + ATP = UDP-N-acetyl-alpha-D-muramoyl-L-alanyl-gamma-D-glutamyl-meso-2,6-diaminopimelate + ADP + phosphate + H(+) [RHEA:23676]
Member: peptidoglycan glycosyltransferase (EC 2.4.99.28). Genes: rodA (SAMN05660472_00878, A0A1G8ZLJ4), SAMN05660472_01659 (A0A1G9D6G0)
  [GlcNAc-(1->4)-Mur2Ac(oyl-L-Ala-gamma-D-Glu-L-Lys-D-Ala-D-Ala)](n)-di-trans,octa-cis-undecaprenyl diphosphate + beta-D-GlcNAc-(1->4)-Mur2Ac(oyl-L-Ala-gamma-D-Glu-L-Lys-D-Ala-D-Ala)-di-trans,octa-cis-undecaprenyl diphosphate = [GlcNAc-(1->4)-Mur2Ac(oyl-L-Ala-gamma-D-Glu-L-Lys-D-Ala-D-Ala)](n+1)-di-trans,octa-cis-undecaprenyl diphosphate + di-trans,octa-cis-undecaprenyl diphosphate + H(+) [RHEA:23708]
Member: UDP-N-acetylmuramoyl-tripeptide--D-alanyl-D-alanine ligase (EC 6.3.2.10). Genes: murF (SAMN05660472_01212, A0A1G9BLN3)
  D-alanyl-D-alanine + UDP-N-acetyl-alpha-D-muramoyl-L-alanyl-gamma-D-glutamyl-meso-2,6-diaminopimelate + ATP = UDP-N-acetyl-alpha-D-muramoyl-L-alanyl-gamma-D-glutamyl-meso-2,6-diaminopimeloyl-D-alanyl-D-alanine + ADP + phosphate + H(+) [RHEA:28374]
Member: phospho-N-acetylmuramoyl-pentapeptide-transferase (EC 2.7.8.13). Genes: mraY (SAMN05660472_01213, A0A1G9BLW1)
  UDP-N-acetyl-alpha-D-muramoyl-L-alanyl-gamma-D-glutamyl-meso-2,6-diaminopimeloyl-D-alanyl-D-alanine + di-trans,octa-cis-undecaprenyl phosphate = di-trans,octa-cis-undecaprenyl diphospho-N-acetyl-alpha-D-muramoyl-L-alanyl-D-glutamyl-meso-2,6-diaminopimeloyl-D-alanyl-D-alanine + UMP [RHEA:28386]
Member: undecaprenyldiphospho-muramoylpentapeptide beta-N-acetylglucosaminyltransferase (EC 2.4.1.227). Genes: murG (SAMN05660472_01216, A0A1G9BMU9)
  di-trans,octa-cis-undecaprenyl diphospho-N-acetyl-alpha-D-muramoyl-L-alanyl-D-glutamyl-meso-2,6-diaminopimeloyl-D-alanyl-D-alanine + UDP-N-acetyl-alpha-D-glucosamine = di-trans,octa-cis-undecaprenyl diphospho-[N-acetyl-alpha-D-glucosaminyl-(1->4)]-N-acetyl-alpha-D-muramoyl-L-alanyl-D-glutamyl-meso-2,6-diaminopimeloyl-D-alanyl-D-alanine + UDP + H(+) [RHEA:31227]
Other members. Genes: SAMN05660472_00606 (A0A1G8YQF6), SAMN05660472_00784 (A0A1G8ZCB0), SAMN05660472_00963 (A0A1G8ZVQ2), SAMN05660472_01434 (A0A1G9CDQ5), SAMN05660472_01442 (A0A1G9CEF7), SAMN05660472_01603 (A0A1G9CZT1), SAMN05660472_02022 (A0A1G9ELY8), SAMN05660472_02493 (A0A1G9GUP4), SAMN05660472_02533 (A0A1G9GZA2)
